A KEGG organism pathway
Organism: Rhodococcus koreensis (Prokaryotes > Bacteria > Actinomycetota > Rhodococcus)
The steps and any description are KEGG's general ones. This genome's genes are matched to them by orthology.

[Reactions]
* (S)-beta-Tyrosyl-[pcp] => (S)-3-Chloro-beta-tyrosyl-[pcp]. (S)-beta-Tyrosyl-[pcp] + FADH2 + Cl- + Oxygen + H+ <=> (S)-3-Chloro-beta-tyrosyl-[pcp] + FAD + 2 H2O (R11368, EC 1.14.19.-). Catalysed by flavin reductase: JWS14_40485.
* (R)-2-Aza-beta-tyrosyl-[pcp] => (R)-2-Aza-3-chloro-beta-tyrosyl-[pcp]. (R)-2-Aza-beta-tyrosyl-[pcp] + FADH2 + Cl- + Oxygen + H+ <=> (R)-2-Aza-3-chloro-beta-tyrosyl-[pcp] + FAD + 2 H2O (R11393, EC 1.14.19.-). Catalysed by flavin reductase: JWS14_40485.

[Other genes on the map]
* JWS14_26205: epoxide hydrolase [K21159]
* JWS14_29105: alpha/beta fold hydrolase [K21159]

Name of this pathway: Biosynthesis of enediyne antibiotics - Rhodococcus koreensis
KEGG pathway rko01059
Class: Metabolism > Metabolism of terpenoids and polyketides
